One subsystem of phaeogem Chrysoparadoxa australica, a genome-scale metabolic model of Chrysoparadoxa australica: 3 reactions and 27 genes.

1. beta-D-Glucose 6-phosphate ketol-isomerase
   α-D-glucose 6-phosphate <-> β-D-fructofuranose 6-phosphate  (cytosol)
   Genes: (C_australica_Contig_1180_1_2) or (C_australica_Contig_184_12_3) or (C_australica_Contig_15816_1_1 and C_australica_Contig_892_4_2) or (C_australica_Contig_15816_1_1) or (C_australica_Contig_2768_1_1) or (C_australica_Contig_17759_1_1 and C_australica_Contig_11440_1_1 and C_australica_Contig_7931_1_1) or (C_australica_Contig_11440_1_1) or (C_australica_Contig_195_1_6 and C_australica_Contig_458_1_13)

2. phosphoglucomutase
   α-D-glucopyranose 1-phosphate <-> D-glucopyranose 6-phosphate  (cytosol)
   Genes: (C_australica_Contig_94_14_3) or (C_australica_Contig_99_15_1) or (C_australica_Contig_1388_4_1) or (C_australica_Contig_560_6_1) or (C_australica_Contig_613_4_3) or (C_australica_Contig_13521_1_1) or (C_australica_Contig_6329_1_1) or (C_australica_Contig_94_14_3 and C_australica_Contig_6355_1_1) or (C_australica_Contig_1690_2_1) or (C_australica_Contig_15745_1_1) or (C_australica_Contig_17626_1_1)

3. UDP-N-acetyl-D-glucosamine:chitin
   UDP-N-acetyl-α-D-glucosamine + chitin -> chitin + UDP  (cytosol)
   Genes: (C_australica_Contig_1077_5_2) or (C_australica_Contig_1_4_2) or (C_australica_Contig_680_1_3) or (C_australica_Contig_70_8_1) or (C_australica_Contig_115_13_1) or (C_australica_Contig_692_2_2)

Subsystem: chitin biosynthesis